Inositol phosphate metabolism - Cytobacillus pseudoceanisediminis
KEGG pathway cpss00562
Organism: Cytobacillus pseudoceanisediminis (Prokaryotes > Bacteria > Bacilli > Cytobacillus)
The steps and any description are KEGG's general ones. This genome's genes are matched to them by orthology.
Only part of this genome's gene assignments is listed here.
Class: Metabolism > Carbohydrate metabolism

Reactions:
  Glycerone phosphate => D-Glyceraldehyde 3-phosphate. D-Glyceraldehyde 3-phosphate <=> Glycerone phosphate (R01015, EC 5.3.1.1). Catalysed by triosephosphate isomerase (TIM): tpiA (M5V91_25135).
